# AP2B1
Organism: Homo sapiens

Predicted complexes listed under this subunit:
AP2A1, AP2S1, AP2B1, CCDC32 [hu.MAP2]
AP2A2, AP2A1, AP2S1, AP2B1, RALBP1, AP2M1, REPS1 [hu.MAP]
AP2A2, AP2S1, AP2B1, ITSN1, AAGAB, CCDC32, NECAP2, ITSN2, EPS15L1 [hu.MAP3]
AP2A2, AP2A1, EPS15, AP2S1, AP2B1, FCHO2, RALBP1, ITSN1, RUNDC3A, AAGAB, NECAP1, STON2, AP2M1, SGIP1, CCDC32, NECAP2, ITSN2, CALCOCO1, EPS15L1 [hu.MAP3]
PIK3C2A, AP2A2, AP2A1, EPS15, NUMB, AP2S1, AP2B1, FCHO2, RALBP1, AAK1, REXO1, REPS2, SNX29, STON2, AP2M1, REPS1, KIF13A, BMP2K, CALCOCO1, GULP1, MYO6 [hu.MAP]